# External stimuli response > pathogen > defense mechanisms > defensin activities > defensin (PDF1)

Organism: Durio zibethinus
Source: MapMan bin assignment (PLAZA 5.0)

Genes assigned to this bin (2):
- Duzib093G0380
- Duzib248G1325

Identifier: 26.9.3.2.1
Parent bin: External stimuli response > pathogen > defense mechanisms > defensin activities
